# Tmx1
Organism: Rattus norvegicus (translated from human by orthology)
Identifier: A0A8I5ZT91

Regulation collected from pathway and interaction resources:
- Myc (Myc proto-oncogene protein) activates Tmx1 [SPIKE; PMID 17093053]